# Autoimmune thyroid disease - Aotus nancymaae (Ma's night monkey)
KEGG pathway anan05320
Organism: Aotus nancymaae (Ma's night monkey) (Eukaryotes > Animals > Mammals > Primates)
Derived from the reference map by orthology, which does not show that the pathway is active here.
Class: Human Diseases > Immune disease

The classification of autoimmune throid disease (AITD) includes Hashimoto's thyroiditis (HT) or chronic autoimmune thyroiditis and its variants, Graves' disease (GD) and autoimmune atrophic thyroiditis or primary myxedema. HT is characterized by the presence of goitre, thyroid autoantibodies against thyroid peroxidase (TPO) and thyroglobulin (Tg) in serum and varying degrees of thyroid dysfunction. During HT, self-reactive CD4+ T lymphocytes (Th) recruit B cells and CD8+ T cells (CTL) into the thyroid. Disease progression leads to the death of thyroid cells and hypothyroidism. Both autoantibodies and thyroid-specific cytotoxic T lymphocytes (CTLs) have been proposed to be responsible for autoimmune thyrocyte depletion. In GD, the TSH-R is the most important autoantigen. Antibodies directed against it mimic the effects of the hormone on thyroid cells, TSH, stimulating autonomous production of thyroxine and triiodothyronine and causing hyperthyroidism. The presence of TSH-R-blocking antibodies that bind the TSH receptor in a similar fashion to the antibodies in patients with Grave's disease but that block rather than activate the receptor explains some cases of atrophic hypothyroidism.

## Interactions and regulation (reference wiring, genes placed by orthology)
CD80/CD86 activates CD28.
105704660 [MHC2]/105730458 [MHC2] activates TCRBV/105713691 [TRBV].
FASLG activates FAS.
105705756 [MHC1] group (105705756 [MHC1], 105711154 [MHC1], 105728054 [MHC1], 105728055 [MHC1], 105728059 [MHC1], 135276619 [MHC1]) activates TCRBV/105713691 [TRBV].
CD40LG activates CD40.
CD86 activates CD28.

## Genes
TPO (110567902): thyroid peroxidase [K00431; EC 1.11.1.8]
105727929: granzyme B [K01353; EC 3.4.21.79]
CD40 (105727477): tumor necrosis factor receptor superfamily member 5 [K03160]
CD40LG (105730852): tumor necrosis factor ligand superfamily member 5 [K03161]
TSHR (105734159): thyrotropin receptor [K04249]
FASLG (105711795): tumor necrosis factor ligand superfamily member 6 [K04389]
FAS (105718909): tumor necrosis factor receptor superfamily member 6 [K04390]
TSHB (105727010): thyrotropin subunit beta [K05251]
CD80 (105725028): CD80 antigen [K05412]
CD86 (105733673): CD86 antigen [K05413]
IFNA21 (105715624): interferon alpha-21 [K05414]
105715626: interferon alpha-8-like [K05414]
IL5 (105711969): interleukin 5 [K05428]
IL2 (105731298): interleukin 2 [K05429]
IL4 (105711654): interleukin 4 [K05430]
IL10 (105722001): interleukin 10 [K05443]
CD28 (105712901): CD28 antigen [K06470]
CTLA4 (105712919): cytotoxic T-lymphocyte-associated protein 4 [K06538]
105705756: mamu class I histocompatibility antigen, alpha chain F-like [K06751]
105711154: saoe class I histocompatibility antigen, A alpha chain-like isoform X3 [K06751]
105728054: class I histocompatibility antigen, Gogo-B*0102 alpha chain-like [K06751]
105728055: class I histocompatibility antigen, Gogo-B*0101 alpha chain-like [K06751]
105728059: HLA class I histocompatibility antigen, B alpha chain-like isoform X1 [K06751]
135276619: class I histocompatibility antigen, Gogo-C*0202 alpha chain-like isoform X1 [K06751]
105704660: HLA class II histocompatibility antigen, DM alpha chain [K06752]
105730458: HLA class II histocompatibility antigen, DQ alpha 1 chain-like [K06752]
PRF1 (105722649): perforin 1 [K07818]
CGA (105711484): glycoprotein hormones alpha chain [K08522]
TCRBV (105713675): T-cell receptor beta chain V region [K10785]
105713691: T-cell receptor beta chain V region [K10785]
TG (105723779): thyroglobulin [K10809]
